Target: Rpl11
Organism: Rattus norvegicus (translated from human by orthology)
Identifier: A0A0G2JWB2

Regulation collected from pathway and interaction resources:
1. A6HJQ8 acts on Rpl11 [PhosphoPoint, SPIKE; PMID 14743216]
2. A6IH00 acts on Rpl11 [PhosphoPoint, SPIKE; PMID 14743216]
3. Myc (Myc proto-oncogene protein) activates Rpl11 [SPIKE, Wang; PMID 17599065]
4. Signalling regulators without a cited paper, each acts on Rpl11: Cdk2 [HPRD, PhosphoSite, iPTMnet]
5. Signalling regulators without a cited paper, each activates Rpl11: Eif5b, Eif6, Max [Wang]
6. E2f4 regulates transcription of Rpl11 [HTRIdb; PMID 17531812]
7. Binding partners, no direction known: A0A8I5ZPM1 [HINT, Wang; PMID 33961781, 35271311]; A0A8I6G4V0 [HINT, Wang; PMID 26496610, 35271311]; A0A8I6G5N0 [HINT, Wang; PMID 33961781, 35271311]; A0A8J8YIF6 [HINT, Wang; PMID 33961781, 35271311]; AABR07072440.1 [HINT, Wang; PMID 33961781, 35271311]; Blmh [HPRD, Lit-BM-17, SPIKE; PMID 10353821, 16189514]; LOC100365839 [HINT, Wang; PMID 33961781, 35271311]; LOC103694242 [HINT, Wang; PMID 33961781, 35271311]; Nedd8 [HINT, IntAct, SPIKE; PMID 18274552, 19713960]; Rpl10 [HINT, Wang; PMID 26496610, 35271311]; Rpl10a [HINT, IntAct; PMID 32669547, 33961781, 35271311, 37020024, 30021884]; Rpl18 [HINT, Wang; PMID 33961781, 35271311]; Rpl27al5 [HINT, Wang; PMID 33961781, 35271311]; Rpl27al7 [HINT, Wang; PMID 33961781, 35271311]; Rpl28 [HINT, Wang; PMID 33961781, 35271311]; Rpl35 [HINT, Wang; PMID 33961781, 35271311]; Rpl36l3 [HINT, Wang; PMID 33961781, 35271311]; Rpl4-ps1 [HINT, Wang; PMID 33961781, 35271311]; Rpl5 [HINT, Wang; PMID 23636399, 25901680, 25957688, 27665925, 29143818, 31080011, 31160784, 32268098, 32601485, 32669547, 32680882, 32687489, 33009412, 33479117, 33961781, 35271311, 35674491, 36259929, 36302773, 36909531, 37020024, 37291423, 37410842, 37491604, 37992713, 38227611, 38383785, 38383789]; Rpl6 [HINT, Wang; PMID 33961781, 35271311]; Rpl7a [HINT, Wang; PMID 33961781, 35271311]; Rpl8 [HINT, Wang; PMID 33961781, 35271311]; Rplp2 [HINT, Wang; PMID 33961781, 35271311]; Rplp2l2 [HINT, Wang; PMID 33961781, 35271311]; Rplp2l3 [HINT, Wang; PMID 33961781, 35271311]; Rps13 [HINT, Wang; PMID 33961781, 35271311]; Rps13 [HINT, Wang; PMID 33961781, 35271311]; Rps15 [HINT, Wang; PMID 23636399, 31160784, 32268098, 32680882, 32687489, 35271311, 37992713]; Rps18 [HINT, Wang; PMID 23636399, 25901680, 25957688, 27665925, 29143818, 31080011, 31160784, 32268098, 32680882, 32687489, 33009412, 35271311, 36259929, 37020024, 37992713, 38227611]; Rps18l5 [HINT, Wang; PMID 23636399, 25901680, 25957688, 27665925, 29143818, 31080011, 31160784, 32268098, 32680882, 32687489, 33009412, 35271311, 36259929, 37020024, 37992713, 38227611]
8. Binding partners, no direction known: Rps3a [HINT, Wang; PMID 33961781, 35271311]; Rps6 [HINT, Wang; PMID 33961781, 35271311]